# Fatty acid biosynthesis - Pseudomonas koreensis
KEGG pathway pkr00061
Organism: Pseudomonas koreensis (Prokaryotes > Bacteria > other Gammaproteobacteria > Pseudomonas)
The steps and any description are KEGG's general ones. This genome's genes are matched to them by orthology.
Class: Metabolism > Lipid metabolism

Fatty acid biosynthesis, elongation (module M00083, complete in this genome):
1) Acetyl-[acyl-carrier protein] + Malonyl-[acyl-carrier protein] => Acetoacetyl-[acp]. Acetyl-[acyl-carrier protein] + Malonyl-[acyl-carrier protein] <=> Acetoacetyl-[acp] + CO2 + Acyl-carrier protein (R04355, EC 2.3.1.179, 2.3.1.41). Catalysed by 3-oxoacyl-[acyl-carrier-protein] synthase I: AYO71_04870, AYO71_23080; 3-oxoacyl-[acyl-carrier-protein] synthase II: AYO71_04855, AYO71_22250, AYO71_22770.
2) Acetoacetyl-[acp] <=> (3R)-3-Hydroxybutanoyl-[acyl-carrier protein]. (3R)-3-Hydroxybutanoyl-[acyl-carrier protein] + NADP+ <=> Acetoacetyl-[acp] + NADPH + H+ (R04533, EC 1.1.1.100). Catalysed by 3-oxoacyl-[acyl-carrier protein] reductase: fabG (AYO71_06080), AYO71_11705, fabG (AYO71_04860), AYO71_13935, AYO71_15335, fabG (AYO71_22780), fabG (AYO71_24445).
3) (3R)-3-Hydroxybutanoyl-[acyl-carrier protein] <=> But-2-enoyl-[acyl-carrier protein]. (3R)-3-Hydroxybutanoyl-[acyl-carrier protein] <=> But-2-enoyl-[acyl-carrier protein] + H2O (R04428, EC 4.2.1.59). Catalysed by 3-hydroxyacyl-[acyl-carrier protein] dehydratase / trans-2-decenoyl-[acyl-carrier protein] isomerase: AYO71_23075; 3-hydroxyacyl-[acyl-carrier-protein] dehydratase: AYO71_08300.
4) But-2-enoyl-[acyl-carrier protein] <=> Butyryl-[acp]. Butyryl-[acp] + NAD+ <=> But-2-enoyl-[acyl-carrier protein] + NADH + H+ (R04429, EC 1.3.1.9). Catalysed by enoyl-[acyl-carrier protein] reductase I: AYO71_13530. Alternatively: Butyryl-[acp] + NADP+ <=> But-2-enoyl-[acyl-carrier protein] + NADPH + H+ (R04430, EC 1.3.1.10). Catalysed by enoyl-[acyl-carrier protein] reductase I: AYO71_13530.
5) Butyryl-[acp] + Malonyl-[acyl-carrier protein] => 3-Oxohexanoyl-[acp]. Butyryl-[acp] + Malonyl-[acyl-carrier protein] <=> 3-Oxohexanoyl-[acp] + CO2 + Acyl-carrier protein (R04952, EC 2.3.1.179, 2.3.1.41). Catalysed by 3-oxoacyl-[acyl-carrier-protein] synthase I: AYO71_04870, AYO71_23080; 3-oxoacyl-[acyl-carrier-protein] synthase II: AYO71_04855, AYO71_22250, AYO71_22770.
6) 3-Oxohexanoyl-[acp] <=> (3R)-3-Hydroxyhexanoyl-[acyl-carrier protein]. (3R)-3-Hydroxyhexanoyl-[acyl-carrier protein] + NADP+ <=> 3-Oxohexanoyl-[acp] + NADPH + H+ (R04953, EC 1.1.1.100). Catalysed by 3-oxoacyl-[acyl-carrier protein] reductase: fabG, AYO71_11705, AYO71_13935, AYO71_15335.
7) (3R)-3-Hydroxyhexanoyl-[acyl-carrier protein] <=> trans-Hex-2-enoyl-[acp]. (3R)-3-Hydroxyhexanoyl-[acyl-carrier protein] <=> trans-Hex-2-enoyl-[acp] + H2O (R04954, EC 4.2.1.59). Catalysed by 3-hydroxyacyl-[acyl-carrier protein] dehydratase / trans-2-decenoyl-[acyl-carrier protein] isomerase: AYO71_23075; 3-hydroxyacyl-[acyl-carrier-protein] dehydratase: AYO71_08300.
8) trans-Hex-2-enoyl-[acp] <=> Hexanoyl-[acp]. Hexanoyl-[acp] + NAD+ <=> trans-Hex-2-enoyl-[acp] + NADH + H+ (R04955, EC 1.3.1.9). Catalysed by enoyl-[acyl-carrier protein] reductase I: AYO71_13530. Alternatively: Hexanoyl-[acp] + NADP+ <=> trans-Hex-2-enoyl-[acp] + NADPH + H+ (R04956, EC 1.3.1.10). Catalysed by enoyl-[acyl-carrier protein] reductase I: AYO71_13530.
9) Hexanoyl-[acp] + Malonyl-[acyl-carrier protein] => 3-Oxooctanoyl-[acp]. Hexanoyl-[acp] + Malonyl-[acyl-carrier protein] <=> 3-Oxooctanoyl-[acp] + CO2 + Acyl-carrier protein (R04957, EC 2.3.1.179, 2.3.1.41). Catalysed by 3-oxoacyl-[acyl-carrier-protein] synthase I: AYO71_04870, AYO71_23080; 3-oxoacyl-[acyl-carrier-protein] synthase II: AYO71_04855, AYO71_22250, AYO71_22770.
10) 3-Oxooctanoyl-[acp] <=> (3R)-3-Hydroxyoctanoyl-[acyl-carrier protein]. (3R)-3-Hydroxyoctanoyl-[acyl-carrier protein] + NADP+ <=> 3-Oxooctanoyl-[acp] + NADPH + H+ (R04536, EC 1.1.1.100). Catalysed by 3-oxoacyl-[acyl-carrier protein] reductase: fabG, AYO71_11705, AYO71_13935, AYO71_15335.
11) (3R)-3-Hydroxyoctanoyl-[acyl-carrier protein] <=> trans-Oct-2-enoyl-[acp]. (3R)-3-Hydroxyoctanoyl-[acyl-carrier protein] <=> trans-Oct-2-enoyl-[acp] + H2O (R04537, EC 4.2.1.59). Catalysed by 3-hydroxyacyl-[acyl-carrier protein] dehydratase / trans-2-decenoyl-[acyl-carrier protein] isomerase: AYO71_23075; 3-hydroxyacyl-[acyl-carrier-protein] dehydratase: AYO71_08300.
12) trans-Oct-2-enoyl-[acp] <=> Octanoyl-[acp]. Octanoyl-[acp] + NAD+ <=> trans-Oct-2-enoyl-[acp] + NADH + H+ (R04958, EC 1.3.1.9). Catalysed by enoyl-[acyl-carrier protein] reductase I: AYO71_13530. Alternatively: Octanoyl-[acp] + NADP+ <=> trans-Oct-2-enoyl-[acp] + NADPH + H+ (R04959, EC 1.3.1.10). Catalysed by enoyl-[acyl-carrier protein] reductase I: AYO71_13530.
13) Octanoyl-[acp] + Malonyl-[acyl-carrier protein] => 3-Oxodecanoyl-[acp]. Octanoyl-[acp] + Malonyl-[acyl-carrier protein] <=> 3-Oxodecanoyl-[acp] + CO2 + Acyl-carrier protein (R04960, EC 2.3.1.179, 2.3.1.41). Catalysed by 3-oxoacyl-[acyl-carrier-protein] synthase I: AYO71_04870, AYO71_23080; 3-oxoacyl-[acyl-carrier-protein] synthase II: AYO71_04855, AYO71_22250, AYO71_22770.
14) 3-Oxodecanoyl-[acp] <=> (3R)-3-Hydroxydecanoyl-[acyl-carrier protein]. (3R)-3-Hydroxydecanoyl-[acyl-carrier protein] + NADP+ <=> 3-Oxodecanoyl-[acp] + NADPH (R04534, EC 1.1.1.100). Catalysed by 3-oxoacyl-[acyl-carrier protein] reductase: fabG, AYO71_11705, AYO71_13935, AYO71_15335.
15) (3R)-3-Hydroxydecanoyl-[acyl-carrier protein] <=> trans-Dec-2-enoyl-[acp]. (3R)-3-Hydroxydecanoyl-[acyl-carrier protein] <=> trans-Dec-2-enoyl-[acp] + H2O (R04535, EC 4.2.1.59). Catalysed by 3-hydroxyacyl-[acyl-carrier protein] dehydratase / trans-2-decenoyl-[acyl-carrier protein] isomerase: AYO71_23075; 3-hydroxyacyl-[acyl-carrier-protein] dehydratase: AYO71_08300.
16) trans-Dec-2-enoyl-[acp] <=> Decanoyl-[acp]. Decanoyl-[acp] + NAD+ <=> trans-Dec-2-enoyl-[acp] + NADH + H+ (R04961, EC 1.3.1.9). Catalysed by enoyl-[acyl-carrier protein] reductase I: AYO71_13530. Alternatively: Decanoyl-[acp] + NADP+ <=> trans-Dec-2-enoyl-[acp] + NADPH + H+ (R04962, EC 1.3.1.10). Catalysed by enoyl-[acyl-carrier protein] reductase I: AYO71_13530.
17) Decanoyl-[acp] + Malonyl-[acyl-carrier protein] => 3-Oxododecanoyl-[acp]. Decanoyl-[acp] + Malonyl-[acyl-carrier protein] <=> 3-Oxododecanoyl-[acp] + CO2 + Acyl-carrier protein (R04963, EC 2.3.1.179, 2.3.1.41). Catalysed by 3-oxoacyl-[acyl-carrier-protein] synthase I: AYO71_04870, AYO71_23080; 3-oxoacyl-[acyl-carrier-protein] synthase II: AYO71_04855, AYO71_22250, AYO71_22770.
18) 3-Oxododecanoyl-[acp] <=> (3R)-3-Hydroxydodecanoyl-[acyl-carrier protein]. (3R)-3-Hydroxydodecanoyl-[acyl-carrier protein] + NADP+ <=> 3-Oxododecanoyl-[acp] + NADPH + H+ (R04964, EC 1.1.1.100). Catalysed by 3-oxoacyl-[acyl-carrier protein] reductase: fabG, AYO71_11705, AYO71_13935, AYO71_15335.
19) (3R)-3-Hydroxydodecanoyl-[acyl-carrier protein] <=> trans-Dodec-2-enoyl-[acp]. (3R)-3-Hydroxydodecanoyl-[acyl-carrier protein] <=> trans-Dodec-2-enoyl-[acp] + H2O (R04965, EC 4.2.1.59). Catalysed by 3-hydroxyacyl-[acyl-carrier protein] dehydratase / trans-2-decenoyl-[acyl-carrier protein] isomerase: AYO71_23075; 3-hydroxyacyl-[acyl-carrier-protein] dehydratase: AYO71_08300.
20) trans-Dodec-2-enoyl-[acp] <=> Dodecanoyl-[acyl-carrier protein]. Dodecanoyl-[acyl-carrier protein] + NAD+ <=> trans-Dodec-2-enoyl-[acp] + NADH + H+ (R04724, EC 1.3.1.9). Catalysed by enoyl-[acyl-carrier protein] reductase I: AYO71_13530. Alternatively: Dodecanoyl-[acyl-carrier protein] + NADP+ <=> trans-Dodec-2-enoyl-[acp] + NADPH + H+ (R04725, EC 1.3.1.10). Catalysed by enoyl-[acyl-carrier protein] reductase I: AYO71_13530.
21) Dodecanoyl-[acyl-carrier protein] + Malonyl-[acyl-carrier protein] => 3-Oxotetradecanoyl-[acp]. Dodecanoyl-[acyl-carrier protein] + Malonyl-[acyl-carrier protein] <=> 3-Oxotetradecanoyl-[acp] + CO2 + Acyl-carrier protein (R04726, EC 2.3.1.179, 2.3.1.41). Catalysed by 3-oxoacyl-[acyl-carrier-protein] synthase I: AYO71_04870, AYO71_23080; 3-oxoacyl-[acyl-carrier-protein] synthase II: AYO71_04855, AYO71_22250, AYO71_22770.
22) 3-Oxotetradecanoyl-[acp] <=> (3R)-3-Hydroxytetradecanoyl-[acyl-carrier protein]. (3R)-3-Hydroxytetradecanoyl-[acyl-carrier protein] + NADP+ <=> 3-Oxotetradecanoyl-[acp] + NADPH + H+ (R04566, EC 1.1.1.100). Catalysed by 3-oxoacyl-[acyl-carrier protein] reductase: fabG, AYO71_11705, AYO71_13935, AYO71_15335.
23) (3R)-3-Hydroxytetradecanoyl-[acyl-carrier protein] <=> trans-Tetradec-2-enoyl-[acp]. (3R)-3-Hydroxytetradecanoyl-[acyl-carrier protein] <=> trans-Tetradec-2-enoyl-[acp] + H2O (R04568, EC 4.2.1.59). Catalysed by 3-hydroxyacyl-[acyl-carrier protein] dehydratase / trans-2-decenoyl-[acyl-carrier protein] isomerase: AYO71_23075; 3-hydroxyacyl-[acyl-carrier-protein] dehydratase: AYO71_08300.
24) trans-Tetradec-2-enoyl-[acp] <=> Tetradecanoyl-[acp]. Tetradecanoyl-[acp] + NAD+ <=> trans-Tetradec-2-enoyl-[acp] + NADH + H+ (R04966, EC 1.3.1.9). Catalysed by enoyl-[acyl-carrier protein] reductase I: AYO71_13530. Alternatively: Tetradecanoyl-[acp] + NADP+ <=> trans-Tetradec-2-enoyl-[acp] + NADPH + H+ (R04967, EC 1.3.1.10). Catalysed by enoyl-[acyl-carrier protein] reductase I: AYO71_13530.
25) Tetradecanoyl-[acp] + Malonyl-[acyl-carrier protein] => 3-Oxohexadecanoyl-[acp]. Tetradecanoyl-[acp] + Malonyl-[acyl-carrier protein] <=> 3-Oxohexadecanoyl-[acp] + CO2 + Acyl-carrier protein (R04968, EC 2.3.1.179, 2.3.1.41). Catalysed by 3-oxoacyl-[acyl-carrier-protein] synthase I: AYO71_04870, AYO71_23080; 3-oxoacyl-[acyl-carrier-protein] synthase II: AYO71_04855, AYO71_22250, AYO71_22770.
26) 3-Oxohexadecanoyl-[acp] <=> (3R)-3-Hydroxypalmitoyl-[acyl-carrier protein]. (3R)-3-Hydroxypalmitoyl-[acyl-carrier protein] + NADP+ <=> 3-Oxohexadecanoyl-[acp] + NADPH + H+ (R04543, EC 1.1.1.100). Catalysed by 3-oxoacyl-[acyl-carrier protein] reductase: fabG, AYO71_11705, AYO71_13935, AYO71_15335.
27) (3R)-3-Hydroxypalmitoyl-[acyl-carrier protein] <=> trans-Hexadec-2-enoyl-[acp]. (3R)-3-Hydroxypalmitoyl-[acyl-carrier protein] <=> trans-Hexadec-2-enoyl-[acp] + H2O (R04544, EC 4.2.1.59). Catalysed by 3-hydroxyacyl-[acyl-carrier protein] dehydratase / trans-2-decenoyl-[acyl-carrier protein] isomerase: AYO71_23075; 3-hydroxyacyl-[acyl-carrier-protein] dehydratase: AYO71_08300.
28) trans-Hexadec-2-enoyl-[acp] <=> Hexadecanoyl-[acp]. Hexadecanoyl-[acp] + NAD+ <=> trans-Hexadec-2-enoyl-[acp] + NADH + H+ (R04969, EC 1.3.1.9). Catalysed by enoyl-[acyl-carrier protein] reductase I: AYO71_13530. Alternatively: Hexadecanoyl-[acp] + NADP+ <=> trans-Hexadec-2-enoyl-[acp] + NADPH + H+ (R04970, EC 1.3.1.10). Catalysed by enoyl-[acyl-carrier protein] reductase I: AYO71_13530.

Fatty acid biosynthesis, initiation (module M00082, complete in this genome):
1) Acetyl-CoA <=> Malonyl-CoA. ATP + Acetyl-CoA + HCO3- <=> ADP + Orthophosphate + Malonyl-CoA (R00742, EC 6.4.1.2). Catalysed by acetyl-CoA carboxylase, biotin carboxylase subunit: AYO71_05870; acetyl-CoA carboxylase carboxyl transferase subunit alpha: AYO71_08325; acetyl-CoA carboxylase carboxyl transferase subunit beta: AYO71_12450; acetyl-CoA carboxylase biotin carboxyl carrier protein: AYO71_05875.
2) Malonyl-CoA => Malonyl-[acyl-carrier protein]. Malonyl-CoA + Acyl-carrier protein <=> CoA + Malonyl-[acyl-carrier protein] (R01626, EC 2.3.1.39). Catalysed by [acyl-carrier-protein] S-malonyltransferase: AYO71_22785.
3) From the substrate of step 1: Acetyl-CoA => Acetyl-[acyl-carrier protein]. Reaction R01624. No gene is listed for this step.
4) Acetyl-[acyl-carrier protein] + Malonyl-[acyl-carrier protein] => Acetoacetyl-[acp]. Reaction R04355 (AYO71_04870, AYO71_23080, AYO71_04855, AYO71_22250, AYO71_22770), as in step 1 of module M00083.
* Alternative to steps 3-4: Acetyl-CoA + Malonyl-[acyl-carrier protein] => Acetoacetyl-[acp]. Acetyl-CoA + Malonyl-[acyl-carrier protein] <=> Acetoacetyl-[acp] + CoA + CO2 (R10707, EC 2.3.1.180). Catalysed by 3-oxoacyl-[acyl-carrier-protein] synthase III: AYO71_10515.

Further reactions:
* Hexadecanoic acid => Palmitoyl-CoA. ATP + Hexadecanoic acid + CoA <=> AMP + Palmitoyl-CoA + Diphosphate (R01280, EC 6.2.1.3). Catalysed by long-chain-fatty-acid---CoA ligase: AYO71_23710, AYO71_23715, AYO71_23040.
* Acyl-[acyl-carrier protein] + Malonyl-[acyl-carrier protein] => 3-Oxoacyl-[acyl-carrier protein]. Acyl-[acyl-carrier protein] + Malonyl-[acyl-carrier protein] <=> 3-Oxoacyl-[acyl-carrier protein] + CO2 + Acyl-carrier protein (R02768, EC 2.3.1.179, 2.3.1.41). Catalysed by 3-oxoacyl-[acyl-carrier-protein] synthase I: AYO71_04870, AYO71_23080; 3-oxoacyl-[acyl-carrier-protein] synthase II: AYO71_04855, AYO71_22250, AYO71_22770.
* 3-Oxoacyl-[acyl-carrier protein] <=> (3R)-3-Hydroxyacyl-[acyl-carrier protein]. (3R)-3-Hydroxyacyl-[acyl-carrier protein] + NADP+ <=> 3-Oxoacyl-[acyl-carrier protein] + NADPH + H+ (R02767, EC 1.1.1.100). Catalysed by 3-oxoacyl-[acyl-carrier protein] reductase: fabG, AYO71_11705, AYO71_13935, AYO71_15335.
* (3R)-3-Hydroxyacyl-[acyl-carrier protein] <=> trans-2,3-Dehydroacyl-[acyl-carrier protein]. (3R)-3-Hydroxyacyl-[acyl-carrier protein] <=> trans-2,3-Dehydroacyl-[acyl-carrier protein] + H2O (R10208, EC 4.2.1.59). Catalysed by 3-hydroxyacyl-[acyl-carrier protein] dehydratase / trans-2-decenoyl-[acyl-carrier protein] isomerase: AYO71_23075; 3-hydroxyacyl-[acyl-carrier-protein] dehydratase: AYO71_08300.
* trans-2,3-Dehydroacyl-[acyl-carrier protein] <=> Acyl-[acyl-carrier protein]. Acyl-[acyl-carrier protein] + NAD+ <=> trans-2,3-Dehydroacyl-[acyl-carrier protein] + NADH + H+ (R01403, EC 1.3.1.9). Catalysed by enoyl-[acyl-carrier protein] reductase I: AYO71_13530.
* trans-2,3-Dehydroacyl-[acyl-carrier protein] <=> Acyl-[acyl-carrier protein]. Acyl-[acyl-carrier protein] + NADP+ <=> trans-2,3-Dehydroacyl-[acyl-carrier protein] + NADPH + H+ (R01404, EC 1.3.1.10). Catalysed by enoyl-[acyl-carrier protein] reductase I: AYO71_13530.
* Hexadecanoyl-[acp] + Malonyl-[acyl-carrier protein] => 3-Oxostearoyl-[acp]. Hexadecanoyl-[acp] + Malonyl-[acyl-carrier protein] <=> 3-Oxostearoyl-[acp] + Acyl-carrier protein + CO2 (R07762, EC 2.3.1.179, 2.3.1.41). Catalysed by 3-oxoacyl-[acyl-carrier-protein] synthase I: AYO71_04870, AYO71_23080; 3-oxoacyl-[acyl-carrier-protein] synthase II: AYO71_04855, AYO71_22250, AYO71_22770.
* 3-Oxostearoyl-[acp] <=> (3R)-3-Hydroxyoctadecanoyl-[acyl-carrier protein]. 3-Oxostearoyl-[acp] + NADPH + H+ <=> (3R)-3-Hydroxyoctadecanoyl-[acyl-carrier protein] + NADP+ (R07763, EC 1.1.1.100). Catalysed by 3-oxoacyl-[acyl-carrier protein] reductase: fabG, AYO71_11705, AYO71_13935, AYO71_15335.
* (3R)-3-Hydroxyoctadecanoyl-[acyl-carrier protein] <=> (2E)-Octadecenoyl-[acp]. (3R)-3-Hydroxyoctadecanoyl-[acyl-carrier protein] <=> (2E)-Octadecenoyl-[acp] + H2O (R07764, EC 2.3.1.-, 4.2.1.-). Catalysed by 3-hydroxyacyl-[acyl-carrier-protein] dehydratase: AYO71_08300.
* (2E)-Octadecenoyl-[acp] <=> Octadecanoyl-[acyl-carrier protein]. (2E)-Octadecenoyl-[acp] + NADH + H+ <=> Octadecanoyl-[acyl-carrier protein] + NAD+ (R07765, EC 1.3.1.9). Catalysed by enoyl-[acyl-carrier protein] reductase I: AYO71_13530.
* trans-Dec-2-enoyl-[acp] <=> cis-Dec-3-enoyl-[acp] (R07639, EC 5.3.3.14). Catalysed by 3-hydroxyacyl-[acyl-carrier protein] dehydratase / trans-2-decenoyl-[acyl-carrier protein] isomerase: AYO71_23075.
* Long-chain fatty acid => Long-chain acyl-CoA. ATP + Long-chain fatty acid + CoA <=> AMP + Diphosphate + Long-chain acyl-CoA (R00390, EC 6.2.1.3). Catalysed by long-chain-fatty-acid---CoA ligase: AYO71_23710, AYO71_23715, AYO71_23040.

Other genes on the map:
* AYO71_04935: acyl carrier protein [K02078]
* AYO71_04940: acyl carrier protein [K02078]
* AYO71_22775: acyl carrier protein [K02078]

Compounds on the reference map, across all species:
Acetyl-CoA; Malonyl-CoA; Palmitoyl-CoA; Acyl-[acyl-carrier protein]; Acyl-carrier protein; Hexadecanoic acid; Malonate; Long-chain fatty acid; 3-Oxoacyl-[acyl-carrier protein]; trans-2,3-Dehydroacyl-[acyl-carrier protein]; (9Z)-Octadecenoic acid; Oleoyl-[acyl-carrier protein]; Malonyl-[acyl-carrier protein]; (3R)-3-Hydroxyacyl-[acyl-carrier protein]; Octadecanoic acid; Decanoic acid; Dodecanoic acid; Long-chain acyl-CoA; Acetyl-[acyl-carrier protein]; Octadecanoyl-[acyl-carrier protein]; cis-Dec-3-enoyl-[acp]; But-2-enoyl-[acyl-carrier protein]; (3R)-3-Hydroxybutanoyl-[acyl-carrier protein]; (3R)-3-Hydroxydecanoyl-[acyl-carrier protein]; (3R)-3-Hydroxyoctanoyl-[acyl-carrier protein]; (3R)-3-Hydroxypalmitoyl-[acyl-carrier protein]; (3R)-3-Hydroxytetradecanoyl-[acyl-carrier protein]; Dodecanoyl-[acyl-carrier protein]; Acetoacetyl-[acp]; Butyryl-[acp]; 3-Oxohexanoyl-[acp]; (3R)-3-Hydroxyhexanoyl-[acyl-carrier protein]; trans-Hex-2-enoyl-[acp]; Hexanoyl-[acp]; 3-Oxooctanoyl-[acp]; trans-Oct-2-enoyl-[acp]; Octanoyl-[acp]; 3-Oxodecanoyl-[acp]; trans-Dec-2-enoyl-[acp]; Decanoyl-[acp]; 3-Oxododecanoyl-[acp]; (3R)-3-Hydroxydodecanoyl-[acyl-carrier protein]; trans-Dodec-2-enoyl-[acp]; 3-Oxotetradecanoyl-[acp]; trans-Tetradec-2-enoyl-[acp]; Tetradecanoyl-[acp]; 3-Oxohexadecanoyl-[acp]; trans-Hexadec-2-enoyl-[acp]; Hexadecanoyl-[acp]; Octanoic acid; Tetradecanoic acid; (9Z)-Hexadecenoic acid; 3-Oxostearoyl-[acp]; (3R)-3-Hydroxyoctadecanoyl-[acyl-carrier protein]; (2E)-Octadecenoyl-[acp]; Hexadecenoyl-[acyl-carrier protein]; Long-chain acyl-[acyl-carrier protein]; n-7 Unsaturated acyl-[acyl-carrier protein]

Modules complete in this genome:
* beta-Oxidation, acyl-CoA synthesis (M00086)
* Fatty acid biosynthesis, initiation (M00082)
* Fatty acid biosynthesis, elongation (M00083)

Related pathways:
* Citrate cycle (TCA cycle); Fatty acid degradation; beta-Alanine metabolism; Glycerolipid metabolism; Glycerophospholipid metabolism; Pyruvate metabolism; Lipoic acid metabolism
